Pathway: Nitrogen metabolism - Skermanella mucosa
KEGG pathway smuc00910
Organism: Skermanella mucosa (Prokaryotes > Bacteria > Alphaproteobacteria > Skermanella)
Derived from the reference map by orthology, which does not show that the pathway is active here.
Class: Metabolism > Energy metabolism

Denitrification, nitrate => nitrogen (module M00529, complete in this genome)
1) Nitrate <=> Nitrite. Nitrite + Acceptor + H2O <=> Nitrate + Reduced acceptor (R00798, EC 1.7.99.-). Catalysed by nitrate reductase / nitrite oxidoreductase, alpha subunit: JL100_015440; nitrate reductase / nitrite oxidoreductase, beta subunit: narH (JL100_015445); assimilatory nitrate reductase catalytic subunit: JL100_019920; nitrate reductase gamma subunit: narI (JL100_015455); nitrate reductase (cytochrome): napA (JL100_027570); nitrate reductase (cytochrome), electron transfer subunit: JL100_027565.
  Alternative to step 1: Nitrate => Nitrite. 2 Ferrocytochrome + Nitrate <=> 2 Ferricytochrome + Nitrite + H2O (R03071, EC 1.9.6.1). Catalysed by nitrate reductase (cytochrome): napA.
2) Nitrite => Nitric oxide. Nitric oxide + H2O + Ferricytochrome c <=> Nitrite + Ferrocytochrome c + H+ (R00783, EC 1.7.2.1). Catalysed by nitrite reductase (NO-forming) / hydroxylamine reductase: JL100_027790. Alternatively: Nitric oxide + H2O + Oxidized azurin <=> Nitrite + Reduced azurin + H+ (R00785, EC 1.7.2.1). Catalysed by nitrite reductase (NO-forming) / hydroxylamine reductase: JL100_027790.
3) Nitric oxide => Nitrous oxide. 2 Nitric oxide + 2 Ferrocytochrome c + 2 H+ <=> Nitrous oxide + 2 Ferricytochrome c + H2O (R00294, EC 1.7.2.5). Catalysed by nitric oxide reductase subunit C: JL100_015525, JL100_027740; nitric oxide reductase subunit B: JL100_015520, JL100_027745.
4) Nitrous oxide => Nitrogen. Nitrogen + 2 Ferricytochrome c + H2O <=> Nitrous oxide + 2 Ferrocytochrome c + 2 H+ (R02804, EC 1.7.2.4). Catalysed by nitrous-oxide reductase: nosZ (JL100_001460), nosZ (JL100_027930).

Assimilatory nitrate reduction, nitrate => ammonia (module M00531, complete in this genome)
1) Nitrate <=> Nitrite. Reaction R00798 (JL100_015440, narH, JL100_019920, narI, napA, JL100_027565), as in step 1 of module M00529.
2) Nitrite => Ammonia. Ammonia + 3 NAD+ + 2 H2O <=> Nitrite + 3 NADH + 3 H+ (R00787, EC 1.7.1.4). Catalysed by nitrite reductase [NAD(P)H] small subunit: nirD (JL100_019915); nitrite reductase [NAD(P)H] large subunit: nirB (JL100_019910). Alternatively: Ammonia + 3 NADP+ + 2 H2O <=> Nitrite + 3 NADPH + 3 H+ (R00789, EC 1.7.1.4). Catalysed by nitrite reductase [NAD(P)H] small subunit: nirD; nitrite reductase [NAD(P)H] large subunit: nirB.

Further reactions
  Nitrate => Nitrite. Nitrate + Hydroquinone <=> Nitrite + Quinone + H2O (R09497, EC 1.7.5.1). Catalysed by nitrate reductase / nitrite oxidoreductase, alpha subunit: JL100_015440; nitrate reductase / nitrite oxidoreductase, beta subunit: narH; nitrate reductase gamma subunit: narI.
  Ammonia => L-Glutamine. ATP + L-Glutamate + Ammonia <=> ADP + Orthophosphate + L-Glutamine (R00253, EC 6.3.1.2). Catalysed by glutamine synthetase: glnA (JL100_014730), JL100_018520, JL100_020965.
  L-Glutamate <=> Ammonia. L-Glutamate + NAD+ + H2O <=> 2-Oxoglutarate + Ammonia + NADH + H+ (R00243, EC 1.4.1.2). Catalysed by glutamate dehydrogenase: JL100_029265.
  L-Glutamate <=> Ammonia. L-Glutamate + NADP+ + H2O <=> 2-Oxoglutarate + Ammonia + NADPH + H+ (R00248, EC 1.4.1.13). Catalysed by glutamate synthase (NADPH) large chain: gltB (JL100_005140); glutamate synthase (NADPH) small chain: JL100_005145.
  L-Glutamine => L-Glutamate. 2 L-Glutamate + NADP+ <=> L-Glutamine + 2-Oxoglutarate + NADPH + H+ (R00114, EC 1.4.1.13). Catalysed by glutamate synthase (NADPH) large chain: gltB; glutamate synthase (NADPH) small chain: JL100_005145.
  CO2 => HCO3-. HCO3- + H+ <=> CO2 + H2O (R10092, EC 4.2.1.1). Catalysed by carbonic anhydrase: JL100_015465, JL100_023050, JL100_029485; carbonic anhydrase: JL100_033605.
  HCO3- + Cyanate => Carbamate. Cyanate + H+ + HCO3- <=> CO2 + Carbamate (R03546, EC 4.2.1.104). Catalysed by cyanate lyase: cynS (JL100_026105).
  Hydroxylamine => Ammonia. Ammonia + NAD+ + H2O <=> Hydroxylamine + NADH + H+ (R00143, EC 1.7.99.1). Catalysed by nitrite reductase (NO-forming) / hydroxylamine reductase: JL100_027790.
  2-Nitropropane => Nitrite. Ethylnitronate + Oxygen + Reduced FMN <=> Acetaldehyde + Nitrite + FMN + H2O (R00025, EC 1.13.12.16). Catalysed by nitronate monooxygenase: JL100_034415.
  Formamide => Ammonia + Formate. Formamide + H2O <=> Formate + Ammonia (R00524, EC 3.5.1.49). Catalysed by formamidase: JL100_017305.

Other genes on the map
  JL100_015420: NarK/NasA family nitrate transporter [K02575]
  JL100_015425: NarK family nitrate/nitrite MFS transporter [K02575]
  ntrB (JL100_019900): nitrate ABC transporter permease [K15577]
  JL100_019905: ABC transporter ATP-binding protein [K15578; EC 7.3.2.4]

Modules complete in this genome
  Denitrification, nitrate => nitrogen (M00529)
  Assimilatory nitrate reduction, nitrate => ammonia (M00531)
